Protein lipoylation via endogenous pathway in Hypholoma sublateritium FD-334 SS-4

Class: Protein modification. Proteins placed by automatic annotation (unreviewed entries).

Sub-pathway: protein N(6)-(lipoyl)lysine from octanoyl-[acyl-carrier-protein]
Step 1 of 2: lipoyl(octanoyl) transferase (EC 2.3.1.181). Genes: HYPSUDRAFT_37254 (A0A0D2Q2K4)
  octanoyl-[ACP] + L-lysyl-[protein] = N(6)-octanoyl-L-lysyl-[protein] + holo-[ACP] + H(+) [RHEA:17665]
Step 2 of 2: lipoyl synthase (EC 2.8.1.8). Genes: HYPSUDRAFT_176029 (A0A0D2MYU3)
  [[Fe-S] cluster scaffold protein carrying a second [4Fe-4S](2+) cluster] + N(6)-octanoyl-L-lysyl-[protein] + 2 oxidized [2Fe-2S]-[ferredoxin] + 2 S-adenosyl-L-methionine + 4 H(+) = [[Fe-S] cluster scaffold protein] + N(6)-[(R)-dihydrolipoyl]-L-lysyl-[protein] + 4 Fe(3+) + 2 hydrogen sulfide + 2 5'-deoxyadenosine + 2 L-methionine + 2 reduced [2Fe-2S]-[ferredoxin] [RHEA:16585]
